Organism: Mariprofundus aestuarium. Proteins placed by automatic annotation (unreviewed entries).

Sub-pathway: GMP from XMP (L-Gln route)
Step 1 of 1: GMP synthase (glutamine-hydrolyzing) (EC 6.3.5.2). Genes: guaA (Ga0123461_1925, A0A2K8KZV7)
  XMP + L-glutamine + ATP + H2O = GMP + L-glutamate + AMP + diphosphate + 2 H(+) [RHEA:11680]

Pathway: GMP biosynthesis (purine metabolism) in Mariprofundus aestuarium.
